Histidine metabolism in Promicromonospora sukumoe 327MFSha3 1
Subsystem of EMBL GEMs Promicromonospora sukumoe 327MFSha3 1, a genome-scale metabolic model of Promicromonospora sukumoe 327MFSha3 1. It holds 17 reactions and 18 genes.
The model file names no subsystems; reactions are grouped by the subsystem or pathway that their identifiers have in BiGG, VMH, KEGG or MetaCyc, so a group may be only a fragment of its pathway.

reaction | equation | compartment | EC | gene rule | PMID
Allantoate amidinohydrolase  reversible | Allantoate + H2O ⇌ (-)-Ureidoglycolate + Urea | cytosol | 3.5.3.4 | WP_020013841.1 | -
Phosphoribosylpyrophosphate synthetase | ATP + Alpha-D-Ribose 5-phosphate ⇌ AMP + H+ + 5-Phospho-alpha-D-ribose 1-diphosphate | cytosol | 2.7.6.1 | WP_020017097.1 or WP_026366034.1 | -
ATP phosphoribosyltransferase | ATP + 5-Phospho-alpha-D-ribose 1-diphosphate → Diphosphate + 1-(5-Phosphoribosyl)-ATP | cytosol | 2.4.2.17 | WP_020015381.1 | -
Phosphoribosyl-ATP pyrophosphatase | H2O + 1-(5-Phosphoribosyl)-ATP → H+ + Diphosphate + 1-(5-Phosphoribosyl)-AMP | cytosol | 3.6.1.31 | WP_020015382.1 | -
Phosphoribosyl-AMP cyclohydrolase | H2O + 1-(5-Phosphoribosyl)-AMP → 1-(5-Phosphoribosyl)-5-[(5-phosphoribosylamino)methylideneamino]imidazole-4-carboxamide | cytosol | 3.5.4.19 | WP_020014736.1 | -
1-(5-phosphoribosyl)-5-[(5-phosphoribosylamino)methylideneamino)imidazole-4-carboxamide isomerase | 1-(5-Phosphoribosyl)-5-[(5-phosphoribosylamino)methylideneamino]imidazole-4-carboxamide ⇌ 5-[(5-phospho-1-deoxyribulos-1-ylamino)methylideneamino]-1-(5-phosphoribosyl)imidazole-4-carboxamide | cytosol | 5.3.1.16 | WP_020016652.1 | -
Imidazole-glycerol-3-phosphate synthase | L-Glutamine + 5-[(5-phospho-1-deoxyribulos-1-ylamino)methylideneamino]-1-(5-phosphoribosyl)imidazole-4-carboxamide → 5-Amino-1-(5-Phospho-D-ribosyl)imidazole-4-carboxamide + D-erythro-1-(Imidazol-4-yl)glycerol 3-phosphate + L-Glutamate + H+ | cytosol | 4.1.3.- | WP_020014733.1 | -
Imidazoleglycerol-phosphate dehydratase | D-erythro-1-(Imidazol-4-yl)glycerol 3-phosphate → H2O + 3-(Imidazol-4-yl)-2-oxopropyl phosphate | cytosol | 4.2.1.19 | WP_026365921.1 | -
Histidinol-phosphate transaminase | L-Glutamate + 3-(Imidazol-4-yl)-2-oxopropyl phosphate → 2-Oxoglutarate + L-Histidinol phosphate | cytosol | 2.6.1.9 | WP_020016656.1 or WP_020017485.1 | -
Histidinol-phosphatase | H2O + L-Histidinol phosphate → L-Histidinol + Phosphate | cytosol | 3.1.3.15 | WP_020016488.1 | -
Histidinol dehydrogenase | H2O + L-Histidinol + 2 NAD+ → 3 H+ + L-Histidine + 2 NADH | cytosol | 1.1.1.23 | WP_020016663.1 | -
Histidase r | L-Histidine → Ammonium + Urocanate | cytosol | 4.3.1.3 | WP_020013839.1 | -
Urocanase | H2O + Urocanate → 4-Imidazolone-5-propanoate | cytosol | 4.2.1.49 | WP_020013840.1 | -
Imidazolonepropionase | H2O + 4-Imidazolone-5-propanoate → H+ + N-Formimidoyl-L-glutamate | cytosol | 3.5.2.7 | WP_020013843.1 or WP_020015624.1 | -
Formimidoylglutamase | H+ + H2O + N-Formimidoyl-L-glutamate → L-Glutamate + Formamide | cytosol | 3.5.3.8 | - | -
FORGLUIH | 2 H+ + H2O + N-Formimidoyl-L-glutamate → Ammonia + N-Formyl-L-glutamate | cytosol | 3.5.3.13 | WP_020013842.1 | -
N-Formyl-L-glutamate amidohydrolase | H2O + N-Formyl-L-glutamate → Formate + L-Glutamate + 2 H+ | cytosol | 3.5.1.68 | - | -

Genes: WP_020013841.1, WP_020015381.1, WP_020013842.1, WP_020013839.1, WP_020016663.1, WP_020016488.1, WP_020016656.1, WP_020017485.1, WP_020014733.1, WP_026365921.1, WP_020013843.1, WP_020015624.1, WP_020014736.1, WP_020015382.1, WP_020016652.1, WP_020017097.1, WP_026366034.1, WP_020013840.1